EMBL GEMs Marivita cryptomonadis CL SK44: Purine and Pyrimidine Biosynthesis
Organism: Marivita cryptomonadis CL SK44
20 reactions and 21 genes.
The model file names no subsystems; reactions are grouped by the subsystem or pathway that their identifiers have in BiGG, VMH, KEGG or MetaCyc, so a group may be only a fragment of its pathway.

- L-Aspartate + GTP + IMP => N6-(1,2-Dicarboxyethyl)-AMP + GDP + 2 H+ + Phosphate in the cytosol. Adenylosuccinate synthase (EC 6.3.4.4), encoded by MCRY_RS09675.
- N6-(1,2-Dicarboxyethyl)-AMP <=> AMP + Fumarate in the cytosol. Adenylsuccinate lyase (EC 4.3.2.2), encoded by purB.
- (S)-2-[5-Amino-1-(5-phospho-D-ribosyl)imidazole-4-carboxamido]succinate <=> 5-Amino-1-(5-Phospho-D-ribosyl)imidazole-4-carboxamide + Fumarate in the cytosol. Adenylosuccinate lyase (EC 4.3.2.2), encoded by purB.
- 10-Formyltetrahydrofolate + 5-Amino-1-(5-Phospho-D-ribosyl)imidazole-4-carboxamide <=> 5-Formamido-1-(5-phospho-D-ribosyl)imidazole-4-carboxamide + 5,6,7,8-Tetrahydrofolate in the cytosol. Phosphoribosylaminoimidazolecarboxamide formyltransferase (EC 2.1.2.3), encoded by purH.
- H2O + IMP <=> 5-Formamido-1-(5-phospho-D-ribosyl)imidazole-4-carboxamide in the cytosol. IMP cyclohydrolase (EC 3.5.4.10), encoded by purH.
- 10-Formyltetrahydrofolate + N1-(5-Phospho-D-ribosyl)glycinamide <=> N2-Formyl-N1-(5-phospho-D-ribosyl)glycinamide + H+ + 5,6,7,8-Tetrahydrofolate in the cytosol. Phosphoribosylglycinamide formyltransferase (EC 2.1.2.2), encoded by purN.
- ATP + N2-Formyl-N1-(5-phospho-D-ribosyl)glycinamide + L-Glutamine + H2O => ADP + 2-(Formamido)-N1-(5-phospho-D-ribosyl)acetamidine + L-Glutamate + H+ + Phosphate in the cytosol. Phosphoribosylformylglycinamidine synthase (EC 6.3.5.3), encoded by purL.
- ATP + 2-(Formamido)-N1-(5-phospho-D-ribosyl)acetamidine => ADP + 5-amino-1-(5-phospho-D-ribosyl)imidazole + 2 H+ + Phosphate in the cytosol. Phosphoribosylaminoimidazole synthase (EC 6.3.3.1), encoded by purM.
- L-Aspartate + Carbamoyl phosphate => N-Carbamoyl-L-aspartate + H+ + Phosphate in the cytosol. Aspartate carbamoyltransferase (EC 2.1.3.2), encoded by MCRY_RS17745.
- (S)-Dihydroorotate + H2O <=> N-Carbamoyl-L-aspartate + H+ in the cytosol. Dihydroorotase (EC 3.5.2.3), encoded by pyrC or pyrC.
- ATP + L-Glutamine + H2O + UTP => ADP + CTP + L-Glutamate + 2 H+ + Phosphate in the cytosol. CTP synthase (glutamine) (EC 6.3.4.2), encoded by MCRY_RS09660.
- (S)-Dihydroorotate + Menaquinone 8 => Menaquinol 8 + Orotate in the cytosol. Dihydroorotic acid (menaquinone-8), no gene assigned.
- Orotidine 5'-phosphate + Diphosphate <=> Orotate + 5-Phospho-alpha-D-ribose 1-diphosphate in the cytosol. Orotate phosphoribosyltransferase (EC 2.4.2.10), encoded by MCRY_RS17390.
- L-Glutamine + H2O + 5-Phospho-alpha-D-ribose 1-diphosphate => L-Glutamate + Diphosphate + 5-Phospho-beta-D-ribosylamine in the cytosol. Glutamine phosphoribosyldiphosphate amidotransferase (EC 2.4.2.14), encoded by MCRY_RS01510 or purF.
- ATP + Glycine + 5-Phospho-beta-D-ribosylamine <=> ADP + N1-(5-Phospho-D-ribosyl)glycinamide + H+ + Phosphate in the cytosol. Phosphoribosylglycinamide synthase (EC 6.3.4.13), encoded by purD or purM.
- H2O + IMP + Nicotinamide adenine dinucleotide => H+ + Nicotinamide adenine dinucleotide - reduced + Xanthosine 5'-phosphate in the cytosol. IMP dehydrogenase (EC 1.1.1.205), encoded by MCRY_RS08905 or guaB or MCRY_RS17255.
- ATP + Ammonium + Xanthosine 5'-phosphate => AMP + GMP + 2 H+ + Diphosphate in the cytosol. GMP synthase (EC 6.3.5.2), encoded by MCRY_RS09595 or MCRY_RS09810.
- ATP + L-Glutamine + H2O + Xanthosine 5'-phosphate => AMP + L-Glutamate + GMP + 2 H+ + Diphosphate in the cytosol. GMP synthase (EC 6.3.5.2), encoded by MCRY_RS09595 or MCRY_RS09810 or guaA.
- H+ + Orotidine 5'-phosphate => CO2 + UMP in the cytosol. Orotidine-5'-phosphate decarboxylase (EC 4.1.1.23), encoded by pyrF.
- 5-amino-1-(5-phospho-D-ribosyl)imidazole-4-carboxylate + L-Aspartate + ATP => (S)-2-[5-Amino-1-(5-phospho-D-ribosyl)imidazole-4-carboxamido]succinate + ADP + H+ + Phosphate in the cytosol. Phosphoribosylaminoimidazolesuccinocarboxamide synthase (EC 6.3.2.6), encoded by purC.

Genes: purB, MCRY_RS09675, purH, MCRY_RS17745, MCRY_RS09660, pyrC, purN, MCRY_RS01510, purF, MCRY_RS09595, MCRY_RS09810, guaA, MCRY_RS08905, guaB, MCRY_RS17255, pyrF, MCRY_RS17390, purD, purM, purC, purL